Organism: Cycloclasticus zancles 78-ME. Proteins placed by automatic annotation (unreviewed entries).

Sub-pathway: L-serine from 3-phospho-D-glycerate
Step 1 of 3: phosphoglycerate dehydrogenase (EC 1.1.1.95); 2-oxoglutarate reductase (EC 1.1.1.399). Genes: serA (CYCME_1912, S5TH63)
  (2R)-3-phosphoglycerate + NAD(+) = 3-phosphooxypyruvate + NADH + H(+) [RHEA:12641]
  (R)-2-hydroxyglutarate + NAD(+) = 2-oxoglutarate + NADH + H(+) [RHEA:49612]
Step 2 of 3: phosphoserine transaminase (EC 2.6.1.52). Genes: serC (CYCME_1913, S5TZ14)
  O-phospho-L-serine + 2-oxoglutarate = 3-phosphooxypyruvate + L-glutamate [RHEA:14329]
  4-(phosphooxy)-L-threonine + 2-oxoglutarate = (R)-3-hydroxy-2-oxo-4-phosphooxybutanoate + L-glutamate [RHEA:16573]
Step 3 of 3: phosphoserine phosphatase (EC 3.1.3.3). Genes: serB (CYCME_1656, S5T8N4)
  O-phospho-L-serine + H2O = L-serine + phosphate [RHEA:21208]
  O-phospho-D-serine + H2O = D-serine + phosphate [RHEA:24873]

Pathway: L-serine biosynthesis (amino-acid biosynthesis) in Cycloclasticus zancles 78-ME.
